Purine salvage in Spartinivicinus ruber S2-4-1H

Genome GCF_011009015.1 (Gammaproteobacteria); 4 of 5 orthologous groups present.

- DeoD, Purine-nucleoside phosphorylase (COG0813; EC 2.4.2.1): G4Y78_RS11640 (WP_163833183.1, 237 aa)
  (1) a purine D-ribonucleoside + phosphate = a purine nucleobase + alpha-D-ribose 1-phosphate. (2) a purine 2'-deoxy-D-ribonucleoside + phosphate = a purine nucleobase + 2-deoxy-alpha-D-ribose 1-phosphate
- XapA, Purine nucleoside phosphorylase (COG0005; EC 2.4.2.1): G4Y78_RS13695 (WP_163833551.1, 244 aa)
  (1) a purine D-ribonucleoside + phosphate = a purine nucleobase + alpha-D-ribose 1-phosphate. (2) a purine 2'-deoxy-D-ribonucleoside + phosphate = a purine nucleobase + 2-deoxy-alpha-D-ribose 1-phosphate
- Apt, Adenine/guanine phosphoribosyltransferases (COG0503; EC 2.4.2.7): G4Y78_RS16880 (WP_163834135.1, 180 aa)
  AMP + diphosphate = 5-phospho-alpha-D-ribose 1-diphosphate + adenine
- HptA, Hypoxanthine-guanine phosphoribosyltransferase (COG0634; EC 2.4.2.8): G4Y78_RS02245 (WP_163831247.1, 858 aa), G4Y78_RS07700 (WP_163832478.1, 184 aa)
  IMP + diphosphate = hypoxanthine + 5-phospho-alpha-D-ribose 1-diphosphate
Not found in this genome: Hpt1 (COG2236)
